One subsystem of EMBL GEMs Mycobacterium chlorophenolicum DSM 43826, a genome-scale metabolic model of Mycobacterium chlorophenolicum DSM 43826: 4 reactions and 4 genes.
The model file names no subsystems; reactions are grouped by the subsystem or pathway that their identifiers have in BiGG, VMH, KEGG or MetaCyc, so a group may be only a fragment of its pathway.

reaction | equation | compartment | EC | gene rule | PMID
Hydrogenase (menaquinone8: 2 protons) | 2 H+ [cytosol] + H2 [cytosol] + Menaquinone 8 [cytosol] => Menaquinol 8 [cytosol] + 2 H+ [extracellular space] | several | - | WP_048469915.1 and WP_048469957.1 | -
Ferredoxin NADPH linked hydrogenase | 2 H2 + NADP+ + Ferredoxin (oxidized form 4:2) <=> 3 H+ + NADPH + Ferredoxin (reduced form 4:2) | cytosol | - | - | -
NADH dehydrogenase | 3 H+ [cytosol] + NADH [cytosol] + Ubiquinone [cytosol] => NAD+ [cytosol] + 2 H+ [extracellular space] + Ubiquinol [cytosol] | several | - | WP_048473401.1 | -
Succinate dehydrogenase cytochrome b | FADH2 + Ubiquinone => FAD + Ubiquinol | cytosol | - | WP_048471512.1 | -

Subsystem: Energy Metabolism